A KEGG organism pathway
Organism: Chromobacterium haemolyticum (Prokaryotes > Bacteria > Betaproteobacteria > Chromobacterium)
Genes are placed on KEGG's reference pathway by orthology. The organism may not use every step.

## Reaction sequence 1
1. Phosphoenolpyruvate + D-Erythrose 4-phosphate => 2-Dehydro-3-deoxy-D-arabino-heptonate 7-phosphate. Phosphoenolpyruvate + D-Erythrose 4-phosphate + H2O <=> 2-Dehydro-3-deoxy-D-arabino-heptonate 7-phosphate + Orthophosphate (R01826, EC 2.5.1.54). Catalysed by 3-deoxy-7-phosphoheptulonate synthase: CH06BL_00460, CH06BL_24430, aroG (CH06BL_45550); 3-deoxy-7-phosphoheptulonate synthase: CH06BL_24070.
2. 2-Dehydro-3-deoxy-D-arabino-heptonate 7-phosphate => 3-Dehydroquinate. 2-Dehydro-3-deoxy-D-arabino-heptonate 7-phosphate <=> 3-Dehydroquinate + Orthophosphate (R03083, EC 4.2.3.4). Catalysed by 3-dehydroquinate synthase: aroB (CH06BL_40900), aroB (CH06BL_48050).
3. 3-Dehydroquinate <=> 3-Dehydroshikimate. 3-Dehydroquinate <=> 3-Dehydroshikimate + H2O (R03084, EC 4.2.1.10). Catalysed by 3-dehydroquinate dehydratase II: aroQ (CH06BL_06170).
4. 3-Dehydroshikimate <=> Shikimate. Shikimate + NADP+ <=> 3-Dehydroshikimate + NADPH + H+ (R02413, EC 1.1.1.25). Catalysed by shikimate dehydrogenase: aroE (CH06BL_33980).
5. Shikimate => Shikimate 3-phosphate. ATP + Shikimate <=> ADP + Shikimate 3-phosphate (R02412, EC 2.7.1.71). Catalysed by shikimate kinase: aroK (CH06BL_40890).
6. Shikimate 3-phosphate <=> 5-O-(1-Carboxyvinyl)-3-phosphoshikimate. Phosphoenolpyruvate + Shikimate 3-phosphate <=> Orthophosphate + 5-O-(1-Carboxyvinyl)-3-phosphoshikimate (R03460, EC 2.5.1.19). Catalysed by 3-phosphoshikimate 1-carboxyvinyltransferase: CH06BL_29940.
7. 5-O-(1-Carboxyvinyl)-3-phosphoshikimate => Chorismate. 5-O-(1-Carboxyvinyl)-3-phosphoshikimate <=> Chorismate + Orthophosphate (R01714, EC 4.2.3.5). Catalysed by chorismate synthase: aroC (CH06BL_07730).

## Reaction sequence 2
1. Chorismate => Anthranilate. Chorismate + Ammonia <=> Anthranilate + Pyruvate + H2O (R00985, EC 4.1.3.27). Catalysed by anthranilate synthase component I: trpE (CH06BL_00470), trpE (CH06BL_19840); anthranilate synthase component II: trpG (CH06BL_00480), pabA (CH06BL_23750). Alternatively: Chorismate + L-Glutamine <=> Anthranilate + Pyruvate + L-Glutamate (R00986, EC 4.1.3.27). Catalysed by anthranilate synthase component I: trpE; anthranilate synthase component II: trpG, pabA.
2. Anthranilate <=> N-(5-Phospho-D-ribosyl)anthranilate. N-(5-Phospho-D-ribosyl)anthranilate + Diphosphate <=> Anthranilate + 5-Phospho-alpha-D-ribose 1-diphosphate (R01073, EC 2.4.2.18). Catalysed by anthranilate phosphoribosyltransferase: trpD (CH06BL_23770).
3. N-(5-Phospho-D-ribosyl)anthranilate <=> 1-(2-Carboxyphenylamino)-1-deoxy-D-ribulose 5-phosphate (R03509, EC 5.3.1.24). Catalysed by phosphoribosylanthranilate isomerase: trpF (CH06BL_17390).
4. 1-(2-Carboxyphenylamino)-1-deoxy-D-ribulose 5-phosphate <=> Indoleglycerol phosphate. 1-(2-Carboxyphenylamino)-1-deoxy-D-ribulose 5-phosphate <=> Indoleglycerol phosphate + CO2 + H2O (R03508, EC 4.1.1.48). Catalysed by indole-3-glycerol phosphate synthase: trpC (CH06BL_24190).
5. Indoleglycerol phosphate <=> L-Tryptophan. L-Serine + Indoleglycerol phosphate <=> L-Tryptophan + D-Glyceraldehyde 3-phosphate + H2O (R02722, EC 4.2.1.20). Catalysed by tryptophan synthase alpha chain: trpA (CH06BL_17410); tryptophan synthase beta chain: trpB (CH06BL_17400).

## Reaction sequence 3
1. Chorismate <=> Prephenate (R01715, EC 5.4.99.5). Catalysed by chorismate mutase / prephenate dehydratase: pheA (CH06BL_24100).
2. Prephenate => Phenylpyruvate. Prephenate <=> Phenylpyruvate + H2O + CO2 (R01373, EC 4.2.1.51, 4.2.1.91). Catalysed by cyclohexadienyl dehydratase: pheC (CH06BL_19500); chorismate mutase / prephenate dehydratase: pheA.
3. Phenylpyruvate <=> L-Phenylalanine. L-Phenylalanine + 2-Oxoglutarate <=> Phenylpyruvate + L-Glutamate (R00694, EC 2.6.1.57, 2.6.1.9). Catalysed by histidinol-phosphate aminotransferase: hisC (CH06BL_43590), CH06BL_45220; aromatic-amino-acid transaminase: tyrB-2 (CH06BL_24750), tyrB (CH06BL_45630).

## Reaction sequence 4
1. Chorismate <=> Prephenate. Reaction R01715 (pheA), as in step 1 of reaction sequence 3.
2. Prephenate <=> 3-(4-Hydroxyphenyl)pyruvate. Prephenate + NAD+ <=> 3-(4-Hydroxyphenyl)pyruvate + CO2 + NADH + H+ (R01728, EC 1.3.1.12). Catalysed by prephenate dehydrogenase: CH06BL_11120.
3. 3-(4-Hydroxyphenyl)pyruvate <=> L-Tyrosine. L-Tyrosine + 2-Oxoglutarate <=> 3-(4-Hydroxyphenyl)pyruvate + L-Glutamate (R00734, EC 2.6.1.57, 2.6.1.9). Catalysed by histidinol-phosphate aminotransferase: hisC, CH06BL_45220; aromatic-amino-acid transaminase: tyrB-2, tyrB.

## Further reactions
* Prephenate => L-Arogenate. Oxaloacetate + L-Arogenate <=> L-Aspartate + Prephenate (R01731, EC 2.6.1.57). Catalysed by aromatic-amino-acid transaminase: tyrB-2, tyrB.
* L-Arogenate => L-Phenylalanine. L-Arogenate <=> L-Phenylalanine + H2O + CO2 (R00691, EC 4.2.1.51, 4.2.1.91). Catalysed by cyclohexadienyl dehydratase: pheC; chorismate mutase / prephenate dehydratase: pheA.
* Indoleglycerol phosphate <=> Indole. Indoleglycerol phosphate <=> Indole + D-Glyceraldehyde 3-phosphate (R02340, EC 4.2.1.20). Catalysed by tryptophan synthase alpha chain: trpA; tryptophan synthase beta chain: trpB.
* Indole => L-Tryptophan. L-Serine + Indole <=> L-Tryptophan + H2O (R00674, EC 4.2.1.20). Catalysed by tryptophan synthase alpha chain: trpA; tryptophan synthase beta chain: trpB.
* L-Phenylalanine => L-Tyrosine. Tetrahydrobiopterin + L-Phenylalanine + Oxygen <=> Dihydrobiopterin + L-Tyrosine + H2O (R01795, EC 1.14.16.1). Catalysed by phenylalanine-4-hydroxylase: phhA (CH06BL_32420).

This pathway is Phenylalanine, tyrosine and tryptophan biosynthesis - Chromobacterium haemolyticum.
KEGG pathway chae00400
Class: Metabolism > Amino acid metabolism

## Modules complete in this genome
* Shikimate pathway, phosphoenolpyruvate + erythrose-4P => chorismate (M00022)
* Tryptophan biosynthesis, chorismate => tryptophan (M00023)
* Phenylalanine biosynthesis, chorismate => phenylpyruvate => phenylalanine (M00024)
* Tyrosine biosynthesis, chorismate => HPP => tyrosine (M00025)
